Chloroalkane and chloroalkene degradation - Haloplanus aerogenes
KEGG pathway haer00625
Organism: Haloplanus aerogenes (Prokaryotes > Archaea > Methanobacteriota > Haloplanus)
Projected from a reference pathway through KEGG orthologs, so not all of it need apply to this organism.
Class: Metabolism > Xenobiotics biodegradation and metabolism

Reactions
Formaldehyde => Formate. Formaldehyde + NAD+ + H2O <=> Formate + NADH + H+ (R00604, EC 1.2.1.46). Catalysed by glutathione-independent formaldehyde dehydrogenase: DU502_08155.
2-Chloroethanol => Chloroacetaldehyde. 2-Chloroethanol + 2 Ferricytochrome c <=> Chloroacetaldehyde + 2 Ferrocytochrome c + 2 H+ (R05285, EC 1.1.2.8). Catalysed by alcohol dehydrogenase (cytochrome c): DU502_15785.
Chloroacetaldehyde => Chloroacetic acid. Chloroacetaldehyde + NAD+ + H2O <=> Chloroacetic acid + NADH + H+ (R05286, EC 1.2.1.3). Catalysed by aldehyde dehydrogenase (NAD+): DU502_06730.
Chloroacetic acid => Glycolate. Chloroacetic acid + H2O <=> Glycolate + Hydrochloric acid (R05287, EC 3.8.1.2). Catalysed by 2-haloacid dehalogenase: DU502_06950.
trans-3-Chloroallyl aldehyde => trans-3-Chloroacrylic acid. trans-3-Chloroallyl aldehyde + H2O <=> trans-3-Chloroacrylic acid + 2 H+ (R05237, EC 1.2.1.3). Catalysed by aldehyde dehydrogenase (NAD+): DU502_06730.
cis-3-Chloroallyl aldehyde => cis-3-Chloroacrylic acid. cis-3-Chloroallyl aldehyde + H2O <=> cis-3-Chloroacrylic acid + 2 H+ (R05238, EC 1.2.1.3). Catalysed by aldehyde dehydrogenase (NAD+): DU502_06730.
